# Protein homeostasis > ubiquitin-proteasome system > ubiquitin-fold protein deconjugation > RUB deconjugation > COP9 signalosome complex

Organism: Lotus japonicus
Source: MapMan bin assignment (PLAZA 5.0)

Protein homeostasis > ubiquitin-proteasome system > ubiquitin-fold protein deconjugation > RUB deconjugation > COP9 signalosome complex > component CSN1 (1):
Lj3g0009639

Protein homeostasis > ubiquitin-proteasome system > ubiquitin-fold protein deconjugation > RUB deconjugation > COP9 signalosome complex > component CSN2 (1):
- Lj1g0018589

Protein homeostasis > ubiquitin-proteasome system > ubiquitin-fold protein deconjugation > RUB deconjugation > COP9 signalosome complex > component CSN3 (1):
- Lj1g0022023

Protein homeostasis > ubiquitin-proteasome system > ubiquitin-fold protein deconjugation > RUB deconjugation > COP9 signalosome complex > component CSN4 (1):
- Lj3g0003260

Protein homeostasis > ubiquitin-proteasome system > ubiquitin-fold protein deconjugation > RUB deconjugation > COP9 signalosome complex > component CSN5 (1):
- Lj1g0012076

Protein homeostasis > ubiquitin-proteasome system > ubiquitin-fold protein deconjugation > RUB deconjugation > COP9 signalosome complex > component CSN6 (1):
Lj3g0022167

Protein homeostasis > ubiquitin-proteasome system > ubiquitin-fold protein deconjugation > RUB deconjugation > COP9 signalosome complex > component CSN7 (1):
Lj1g0027839

Protein homeostasis > ubiquitin-proteasome system > ubiquitin-fold protein deconjugation > RUB deconjugation > COP9 signalosome complex > component CSN8 (1):
Lj6g0010196

Identifier: 19.2.3.3.1
Parent bin: Protein homeostasis > ubiquitin-proteasome system > ubiquitin-fold protein deconjugation > RUB deconjugation
Child terms with annotated genes: Protein homeostasis > ubiquitin-proteasome system > ubiquitin-fold protein deconjugation > RUB deconjugation > COP9 signalosome complex > component CSN1 (1); Protein homeostasis > ubiquitin-proteasome system > ubiquitin-fold protein deconjugation > RUB deconjugation > COP9 signalosome complex > component CSN2 (1); Protein homeostasis > ubiquitin-proteasome system > ubiquitin-fold protein deconjugation > RUB deconjugation > COP9 signalosome complex > component CSN3 (1); Protein homeostasis > ubiquitin-proteasome system > ubiquitin-fold protein deconjugation > RUB deconjugation > COP9 signalosome complex > component CSN4 (1); Protein homeostasis > ubiquitin-proteasome system > ubiquitin-fold protein deconjugation > RUB deconjugation > COP9 signalosome complex > component CSN5 (1); Protein homeostasis > ubiquitin-proteasome system > ubiquitin-fold protein deconjugation > RUB deconjugation > COP9 signalosome complex > component CSN6 (1); Protein homeostasis > ubiquitin-proteasome system > ubiquitin-fold protein deconjugation > RUB deconjugation > COP9 signalosome complex > component CSN7 (1); Protein homeostasis > ubiquitin-proteasome system > ubiquitin-fold protein deconjugation > RUB deconjugation > COP9 signalosome complex > component CSN8 (1)
